Sucrose metabolism in Staphylococcus argenteus

Class: Glycan biosynthesis. Proteins placed by automatic annotation (unreviewed entries).

Other members. Genes: scrB (BN1326_100165, A0A7U7JQN0)
